Clusters of the STRING functional association network
Organism: Streptomyces clavuligerus
Each line gives the genes, then the name.

hypE, hypD, hypC, hypF2, hypB, hypA -> Mixed, incl. ATPase complex, and Nickel
hupD, ANW21434.1, ANW21435.1, ANW22107.1, hydB, ANW21438.1 -> Enzyme activator activity, and Ferredoxin hydrogenase activity
ANW21571.1, ANW21572.1, ANW21573.1, ANW21574.1, ANW21575.1 -> Mixed, incl. Ureohydrolase, and Uracil catabolic process
ANW19571.1, hppA, ANW19575.1, ANW19576.1, ANW19577.1 -> Mixed, incl. Inorganic diphosphatase activity, and Ribosomal protein L11 methyltransferase (PrmA)
ANW21754.1, ANW17050.1, ANW17052.1, ANW17168.1, ANW18178.1, ANW18302.1, ANW21914.1, ANW19024.1, ANW20397.1, ANW20398.1, ANW21665.1, ANW21666.1, ANW21723.1, ANW21724.1, ANW21725.1 -> Mixed, incl. Class I-like SAM-dependent O-methyltransferase, and Antibiotic biosynthesis monooxygenase
ANW17168.1, ANW18178.1, ANW18302.1, ANW20397.1, ANW20398.1, ANW21665.1, ANW21666.1, ANW21723.1, ANW21724.1, ANW21725.1 -> Mixed, incl. Class I-like SAM-dependent O-methyltransferase, and Antibiotic biosynthesis monooxygenase
ANW17168.1, ANW18178.1, ANW18302.1, ANW21665.1, ANW21723.1 -> Class I-like SAM-dependent O-methyltransferase, and NAD dependent epimerase/dehydratase family
ANW21754.1, ANW17050.1, ANW17052.1, ANW21914.1, ANW19024.1 -> Polysaccharide deacetylase, and Carbohydrate metabolic process
ANW16851.1, ANW16852.1, ANW16853.1, ANW16855.1, ANW17175.1, ANW17176.1, ANW21773.1, ANW17177.1, ANW17198.1, ANW18316.1, ANW18318.1, ANW18319.1, ANW19121.1, ANW19122.1, ANW19123.1, ANW19124.1, ANW19125.1, ANW19650.1, ANW19651.1, ANW19652.1, ANW19653.1, ANW19903.1, ANW19904.1, ANW19905.1, ANW19906.1, ANW20296.1, ANW21401.1, ANW21682.1, ANW21683.1, ANW21684.1, ANW21685.1, ANW21686.1, ANW21687.1, ANW21688.1, ANW21689.1, ANW21690.1, ANW21691.1, ANW21692.1, ANW21693.1, ANW21694.1, ANW21695.1, ANW21696.1, ANW21697.1, ANW21698.1, ANW21699.1, ANW21700.1, ANW21701.1, ANW21702.1, ANW21703.1, ANW21704.1, ANW21705.1, ANW21706.1 -> Mostly uncharacterized, incl. Baseplate J-like protein, and Bacteriophage T4, Gp19, tail tube
ANW16851.1, ANW16852.1, ANW16853.1, ANW16855.1, ANW17175.1, ANW17176.1, ANW21773.1, ANW17177.1, ANW17198.1, ANW19121.1, ANW19122.1, ANW19123.1, ANW19124.1, ANW19125.1, ANW20296.1, ANW21401.1, ANW21682.1, ANW21683.1, ANW21684.1, ANW21685.1, ANW21686.1, ANW21687.1, ANW21688.1, ANW21689.1, ANW21690.1, ANW21691.1, ANW21692.1, ANW21693.1, ANW21694.1, ANW21695.1, ANW21696.1, ANW21697.1, ANW21698.1, ANW21699.1, ANW21700.1, ANW21701.1, ANW21702.1, ANW21703.1, ANW21704.1, ANW21705.1, ANW21706.1 -> Mostly uncharacterized, incl. Baseplate J-like protein, and Bacteriophage T4, Gp19, tail tube
ANW16851.1, ANW16852.1, ANW16853.1, ANW16855.1, ANW17175.1, ANW17176.1, ANW21773.1, ANW17177.1, ANW20296.1, ANW21682.1, ANW21683.1, ANW21684.1, ANW21685.1, ANW21686.1, ANW21687.1, ANW21688.1, ANW21689.1, ANW21690.1, ANW21691.1, ANW21692.1, ANW21693.1, ANW21694.1, ANW21695.1, ANW21696.1, ANW21697.1, ANW21698.1, ANW21699.1, ANW21700.1, ANW21701.1, ANW21702.1, ANW21703.1, ANW21704.1, ANW21705.1, ANW21706.1 -> Mostly uncharacterized, incl. Baseplate J-like protein, and Bacteriophage T4, Gp19, tail tube
ANW20296.1, ANW21682.1, ANW21683.1, ANW21684.1, ANW21685.1, ANW21686.1, ANW21687.1, ANW21688.1, ANW21689.1, ANW21690.1, ANW21691.1, ANW21692.1, ANW21693.1, ANW21694.1, ANW21695.1, ANW21696.1, ANW21697.1, ANW21698.1, ANW21699.1, ANW21700.1, ANW21701.1, ANW21702.1, ANW21703.1, ANW21704.1, ANW21705.1, ANW21706.1 -> Mostly uncharacterized, incl. Baseplate J-like protein, and Bacteriophage T4, Gp19, tail tube
ANW20296.1, ANW21683.1, ANW21687.1, ANW21688.1, ANW21689.1, ANW21690.1, ANW21691.1, ANW21692.1, ANW21693.1, ANW21694.1, ANW21695.1, ANW21696.1, ANW21697.1, ANW21698.1, ANW21699.1, ANW21700.1, ANW21701.1, ANW21702.1, ANW21703.1, ANW21704.1 -> Mixed, incl. Baseplate J-like protein, and Bacteriophage T4, Gp19, tail tube
ANW21683.1, ANW21687.1, ANW21688.1, ANW21689.1, ANW21690.1, ANW21691.1, ANW21692.1, ANW21693.1, ANW21694.1, ANW21695.1, ANW21697.1, ANW21698.1, ANW21699.1, ANW21700.1, ANW21702.1 -> Mixed, incl. Baseplate J-like protein, and Bacteriophage T4, Gp19, tail tube
ANW21690.1, ANW21691.1, ANW21692.1, ANW21693.1, ANW21694.1, ANW21695.1, ANW21697.1, ANW21698.1, ANW21699.1, ANW21700.1 -> Mixed, incl. Baseplate J-like protein, and Bacteriophage T4, Gp19, tail tube
ANW21690.1, ANW21692.1, ANW21695.1, ANW21697.1, ANW21700.1 -> Mixed, incl. Baseplate J-like protein, and Bacteriophage T4, Gp19, tail tube
sdrD, ANW20267.1, ANW20269.1, rnz, add1, ANW20271.1 -> Mixed, incl. HIT domain, and tRNA 3-trailer cleavage
ANW18316.1, ANW18318.1, ANW18319.1, ANW19650.1, ANW19651.1, ANW19652.1, ANW19653.1 -> Mixed, incl. Dipeptidylpeptidase IV, N-terminal domain, and DNA strand exchange activity
ANW17102.1, ANW17103.1, ANW17104.1, ANW18543.1, ANW18563.1, ANW19186.1, ANW20374.1, ANW20375.1, ANW20377.1, ANW20379.1, ANW21462.1 -> Mostly uncharacterized, incl. OmpA family, and Putative adhesin
ANW17102.1, ANW17103.1, ANW17104.1, ANW18543.1, ANW21462.1 -> Mixed, incl. OmpA family
ANW19186.1, ANW20374.1, ANW20375.1, ANW20377.1, ANW20379.1 -> Mixed, incl. Putative adhesin, and SNARE associated Golgi protein
ANW19641.1, ANW19642.1, ANW19643.1, ANW19644.1, ANW19645.1 -> Mixed, incl. Endonuclease/exonuclease/phosphatase superfamily, and NUDIX hydrolase
ANW18097.1, ANW18098.1, ANW18099.1, ANW18100.1, ANW18101.1, ANW18102.1, ANW18103.1, ANW19384.1, ANW19385.1, ANW19386.1, ANW19420.1, ANW19421.1, ANW21950.1, ANW19422.1, ANW19532.1, ANW19533.1, ANW19534.1, ANW19535.1, ANW19909.1, ANW19910.1, ANW19943.1, ANW21631.1, ANW21632.1 -> Mixed, incl. DNA integration, and DNA replication, synthesis of RNA primer
ANW18097.1, ANW18098.1, ANW18099.1, ANW18100.1, ANW18101.1, ANW18102.1, ANW18103.1, ANW19420.1, ANW19421.1, ANW21950.1, ANW19422.1, ANW19909.1, ANW19910.1 -> Mixed, incl. DNA replication, synthesis of RNA primer, and IstB-like ATP-binding protein
ANW18099.1, ANW18100.1, ANW18101.1, ANW18102.1, ANW18103.1 -> Mixed, incl. Protein dephosphorylation
ANW19420.1, ANW19421.1, ANW21950.1, ANW19422.1, ANW19909.1, ANW19910.1 -> Mixed, incl. IstB-like ATP-binding protein, and Lsr2
ANW19532.1, ANW19533.1, ANW19534.1, ANW19535.1, ANW19943.1, ANW21631.1, ANW21632.1 -> Mixed, incl. DNA integration, and Transposition
ANW19391.1, ANW19393.1, ANW19394.1, ANW21945.1, ANW19445.1, ANW19446.1, ANW19447.1 -> Mixed, incl. BetI-type transcriptional repressor, C-terminal, and RmlC-like jelly roll fold
ANW16868.1, ANW16869.1, ANW21371.1, ANW21374.1, ANW22103.1, ANW21375.1 -> Mixed, incl. pPIWI_RE module, N-terminal domain, and pPIWI_RE three-gene island domain Y
ANW17071.1, ANW17192.1, ANW17395.1, mrgA, ANW17752.1, ANW17753.1, rimO, ANW17786.1, coaD, ANW18261.1, ANW18307.1, coaA, cvm6, folE, ANW19678.1, folK, folX, ANW19681.1, ANW19682.1, ANW19692.1, panC, nadB, ANW19695.1, coaX, ANW19697.1, ANW19698.1, ANW19701.1, ANW20006.1, pncB, clpS, ANW20009.1, proY, nadD, ANW20442.1, panB, nadE, nadA, ANW20642.1, coaE, ANW21128.1, ANW21148.1, ANW21149.1, ANW21150.1, ribBA, risB, ANW21155.1, ANW21156.1, ANW21157.1, ANW21260.1, ANW21265.1, ANW21267.1, ANW21269.1, ANW21270.1, ANW21271.1, bioD, bioA, bioB, bioF -> Mixed, incl. Vitamin metabolic process, and Nicotinate and nicotinamide metabolism
ANW17071.1, ANW17192.1, ANW17395.1, mrgA, ANW17752.1, ANW17753.1, rimO, ANW17786.1, coaD, ANW18261.1, coaA, cvm6, ANW19692.1, panC, nadB, ANW19695.1, coaX, ANW19697.1, ANW19698.1, ANW19701.1, ANW20006.1, pncB, clpS, ANW20009.1, proY, nadD, panB, nadE, nadA, coaE, ANW21128.1, ANW21148.1, ANW21149.1, ANW21150.1, ribBA, risB, ANW21155.1, ANW21156.1, ANW21157.1, ANW21265.1, ANW21267.1, ANW21269.1, ANW21270.1, ANW21271.1, bioD, bioA, bioB, bioF -> Mixed, incl. Nicotinate and nicotinamide metabolism, and Pantothenate and CoA biosynthesis
ANW17071.1, ANW17192.1, ANW17395.1, mrgA, ANW17752.1, ANW17753.1, rimO, coaD, ANW18261.1, coaA, ANW19692.1, panC, nadB, ANW19695.1, coaX, ANW19697.1, ANW19698.1, ANW19701.1, ANW20006.1, pncB, clpS, ANW20009.1, proY, nadD, panB, nadE, nadA, coaE, ANW21128.1 -> Mixed, incl. Nicotinate and nicotinamide metabolism, and Coenzyme A metabolic process
ANW17071.1, ANW17192.1, coaD, coaA, ANW19692.1, panC, nadB, ANW19695.1, coaX, ANW19697.1, ANW19698.1, ANW19701.1, panB, nadA, coaE, ANW21128.1 -> Mixed, incl. Coenzyme A metabolic process, and Pantothenate biosynthetic process
BB341_07655, ANW18107.1, ANW18108.1, ANW18109.1, ANW18110.1 -> Uncharacterized
ANW17071.1, ANW19692.1, panC, nadB, ANW19695.1, panB, nadA -> Pantothenate biosynthetic process, and Pyridine nucleotide biosynthesis
ANW18113.1, ANW18114.1, ANW18115.1, ANW18431.1, ANW18432.1, ANW18433.1 -> Mixed, incl. PIN-like domain superfamily
ANW17192.1, coaD, coaA, coaX, coaE, ANW21128.1 -> Coenzyme A metabolic process
ANW17395.1, mrgA, ANW17752.1, ANW17753.1, rimO, ANW18261.1, ANW20006.1, pncB, clpS, ANW20009.1, proY, nadD, nadE -> Nicotinate and nicotinamide metabolism, and Ferritin-like domain
ANW20006.1, pncB, clpS, ANW20009.1, proY -> Mixed, incl. Nicotinate phosphoribosyltransferase-like, C-terminal, and Ribosomal protein L7/L12, C-terminal/adaptor protein ClpS-like
ANW17786.1, cvm6, ANW21148.1, ANW21149.1, ANW21150.1, ribBA, risB, ANW21155.1, ANW21156.1, ANW21157.1, ANW21265.1, ANW21267.1, ANW21269.1, ANW21270.1, ANW21271.1, bioD, bioA, bioB, bioF -> Mixed, incl. Riboflavin metabolic process, and Biotin metabolic process
